Organism: Fragaria vesca
Source: MapMan bin assignment (PLAZA 5.0)

Genes assigned to this bin (1):
- FvH4_7g30490

MapMan bin: Protein homeostasis > protein quality control > Hsp90 chaperone system > Hsp90-co-chaperone (SGT1)
Identifier: 19.1.6.3
Parent bin: Protein homeostasis > protein quality control > Hsp90 chaperone system
